Glycerophospholipid metabolism in Anaerosolibacter carboniphilus

Class: Membrane lipid metabolism. Proteins placed by automatic annotation (unreviewed entries).

Member: glycerol-3-phosphate dehydrogenase [NAD(P)(+)] (EC 1.1.1.94); glycerol-3-phosphate dehydrogenase (NAD(+)) (EC 1.1.1.8). Genes: gpsA (HNQ80_003086, A0A841KU78)
  sn-glycerol 3-phosphate + NAD(+) = dihydroxyacetone phosphate + NADH + H(+) [RHEA:11092]
  sn-glycerol 3-phosphate + NADP(+) = dihydroxyacetone phosphate + NADPH + H(+) [RHEA:11096]
